A KEGG organism pathway
Organism: Leucoraja erinaceus (little skate) (Eukaryotes > Animals > other Vertebrates > Cartilaginous fishes)
Derived from the reference map by orthology, which does not show that the pathway is active here.

Reactions:
  L-Cysteine => 3-Sulfino-L-alanine. L-Cysteine + Oxygen <=> 3-Sulfino-L-alanine (R00893, EC 1.13.11.20). Catalysed by cysteine dioxygenase: 129695821, 129711269.
  L-Cysteate => Taurine. L-Cysteate <=> Taurine + CO2 (R01682, EC 4.1.1.15, 4.1.1.29). Catalysed by glutamate decarboxylase: 129698775, gad2 (129707281); sulfinoalanine decarboxylase / aspartate 1-decarboxylase: 129706424, 129714775.
  Taurine => 5-L-Glutamyl-taurine. (5-L-Glutamyl)-peptide + Taurine <=> Peptide + 5-L-Glutamyl-taurine (R01687, EC 2.3.2.2). Catalysed by gamma-glutamyltranspeptidase / glutathione hydrolase: si:ch73-337l15.2 (129695290), 129703341, 129707278; gamma-glutamyltranspeptidase / glutathione hydrolase / leukotriene-C4 hydrolase: ggt1a (129709502), 129709503, 129709878.
  3-Sulfino-L-alanine => Hypotaurine. 3-Sulfino-L-alanine <=> Hypotaurine + CO2 (R02466, EC 4.1.1.15, 4.1.1.29). Catalysed by glutamate decarboxylase: 129698775, gad2; sulfinoalanine decarboxylase / aspartate 1-decarboxylase: 129706424, 129714775.
  Hypotaurine => Taurine. Hypotaurine + NADPH + H+ + Oxygen <=> Taurine + NADP+ + H2O (R12959, EC 1.8.1.-). Catalysed by dimethylaniline monooxygenase (N-oxide forming) / hypotaurine monooxygenase: 129694814, 129701192.
  Cysteamine => Hypotaurine. Cysteamine + Oxygen <=> Hypotaurine (R02467, EC 1.13.11.19). Catalysed by cysteamine dioxygenase: adoa (129704226).

Compounds on the reference map, across all species:
Pyruvate; Acetyl-CoA; L-Glutamate; 2-Oxoglutarate; Acetate; L-Alanine; Acetaldehyde; Sulfite; L-Cysteine; Acetyl phosphate; Taurine; L-Cysteate; Hypotaurine; Sulfoacetaldehyde; 3-Sulfino-L-alanine; Cysteamine; Taurocyamine; N-Phosphotaurocyamine; Taurocholate; 2-Hydroxyethanesulfonate; 5-L-Glutamyl-taurine; Aminoacetaldehyde; Sulfoacetate; Sulfoacetyl-CoA

The pathway described above: Taurine and hypotaurine metabolism - Leucoraja erinaceus (little skate)
KEGG pathway leri00430
Class: Metabolism > Metabolism of other amino acids

Related pathways:
  Cysteine and methionine metabolism; Glutathione metabolism; Pyruvate metabolism; Sulfur metabolism
